MapMan bin: Protein homeostasis > autophagy > nucleation complexes
Species: Punica granatum
Database: MapMan bin assignment (PLAZA 5.0)
Identifier: 19.3.2
Parent bin: Protein homeostasis > autophagy
Child terms with annotated genes: Protein homeostasis > autophagy > nucleation complexes > phosphatidylinositol 3-kinase component VPS34/PI3K (1); Protein homeostasis > autophagy > nucleation complexes > regulatory component VPS30/ATG6 (2); Protein homeostasis > autophagy > nucleation complexes > auxiliary ATG6-stability component TRAF1 (1); Protein homeostasis > autophagy > nucleation complexes > regulatory kinase component VPS15 (1); Protein homeostasis > autophagy > nucleation complexes > complex-I component ATG14 (1); Protein homeostasis > autophagy > nucleation complexes > complex-II component VPS38/UVRAG (1)

Protein homeostasis > autophagy > nucleation complexes > phosphatidylinositol 3-kinase component VPS34/PI3K (1):
- PGR119G1808

Protein homeostasis > autophagy > nucleation complexes > regulatory component VPS30/ATG6 (2):
PGR031G3051, PGR031G3931

Protein homeostasis > autophagy > nucleation complexes > auxiliary ATG6-stability component TRAF1 (1):
- PGR004G2419

Protein homeostasis > autophagy > nucleation complexes > regulatory kinase component VPS15 (1):
- PGR102G2506

Protein homeostasis > autophagy > nucleation complexes > complex-I component ATG14 (1):
- PGR042G1550

Protein homeostasis > autophagy > nucleation complexes > complex-II component VPS38/UVRAG (1):
PGR083G2076
